SNARE interactions in vesicular transport - Nilaparvata lugens (brown planthopper)
KEGG pathway nlu04130
Organism: Nilaparvata lugens (brown planthopper) (Eukaryotes > Animals > Insects > other Insecta)
The steps and any description are KEGG's general ones. This genome's genes are matched to them by orthology.
Class: Genetic Information Processing > Folding, sorting and degradation

Interactions and regulation (reference wiring, genes placed by orthology)
Key: -> activation, -| inhibition, => induced expression, =| repressed expression, --- binding, -+- dissociation, ..> indirect effect, -/- lost interaction, ... state change.
111047509 [VAMP2]/111047511 [VAMP2] -> Syx1A/111050275 [STX1A]/111048214 [STX1A]
Ykt6/111047423 [YKT6] -> the complex of Vti1a/Vti1b + 111058022 [STX8] + Syx7
Bet1 -> the complex of Sec22 + Membrin + Syx5
Sec22 -> the complex of Sec20 + Use1 + Syx18

Genes
111050275: syntaxin-1A [K04560]
Syx1A (111053904): syntaxin-1A isoform X1 [K04560]
111048214: syntaxin isoform X8 [K04560]
Syx7 (111061062): syntaxin-12 [K08488]
Syx16 (111049111): syntaxin-16 [K08489]
Syx5 (111047274): syntaxin-5 [K08490]
Syx17 (111055438): syntaxin-17 [K08491]
Syx18 (111049633): syntaxin-18 [K08492]
Vti1a (111043406): vesicle transport through interaction with t-SNAREs homolog 1A [K08493]
Vti1b (111058303): vesicle transport through interaction with t-SNAREs homolog 1B [K08493]
111044375: Golgi SNAP receptor complex member 1-like [K08495]
111059116: Golgi SNAP receptor complex member 1 [K08495]
Membrin (111057038): Golgi SNAP receptor complex member 2 [K08496]
Sec20 (111051363): vesicle transport protein SEC20 [K08497]
111047571: syntaxin-6 [K08498]
111058022: syntaxin-8-like isoform X1 [K08501]
Bet1 (111046977): BET1 homolog isoform X1 [K08504]
Use1 (111055240): vesicle transport protein USE1 [K08507]
Snap29 (111056558): synaptosomal-associated protein 29 [K08509]
111047509: vesicle-associated membrane protein 2 [K13504]
111047511: synaptobrevin-1 isoform X2 [K13504]
Vamp7 (111051978): vesicle-associated membrane protein 7 isoform X1 [K08515]
111047423: synaptobrevin homolog YKT6-like [K08516]
Ykt6 (111057460): synaptobrevin homolog YKT6 [K08516]
Sec22 (111056918): vesicle-trafficking protein SEC22b-B [K08517]
